avenacin biosynthesis, initial reactions

Organism: Oropetium thomaeum
Source: OthomaeumCyc enzyme list, placed on PMN pathways by enzyme name (computationally predicted pathway/genome database)

Reaction steps:
1. (3S)-2,3-epoxy-2,3-dihydrosqualene => β-amyrin (EC 5.4.99.39; RXN-7570)
   enzyme: beta-amyrin synthase, encoded by Oropetium_20150105_23422, Oropetium_20150105_20617, Oropetium_20150105_11013, Oropetium_20150105_06785
2. (3S)-2,3-epoxy-2,3-dihydrosqualene => cycloartenol (EC 5.4.99.8; CYCLOARTENOL-SYNTHASE-RXN)
   enzyme: cycloartenol synthase, encoded by Oropetium_20150105_13967, Oropetium_20150105_27919, Oropetium_20150105_21516, Oropetium_20150105_21497, Oropetium_20150105_21518, Oropetium_20150105_21519, Oropetium_20150105_14329

Genes (11): Oropetium_20150105_23422, Oropetium_20150105_20617, Oropetium_20150105_11013, Oropetium_20150105_06785, Oropetium_20150105_13967, Oropetium_20150105_27919, Oropetium_20150105_21516, Oropetium_20150105_21497, Oropetium_20150105_21518, Oropetium_20150105_21519, Oropetium_20150105_14329

Identifier: PWY-6115
Pathway class: Triterpenoid Biosynthesis
Linked pathways: cycloartenol -> phytosterol biosynthesis (plants); (3S)-2,3-epoxy-2,3-dihydrosqualene -> epoxysqualene biosynthesis
Evidence in the reference record: computational

Summary (from the reference record of this pathway):
avenacin is a antifungal saponins in which the aglycones are β-amyrin-derived pentacyclic triterpenoids esterified with either N-methylanthranilic acid or benzoic acid, and the sugar unit is a branched trisaccharide. They are found exclusively in Avena oat roots and have been implicated in the resistance of Avena seedlings to the fungal soil pathogen Gaeumannomyces graminis var. tritici, the causal agent of `take-all' disease of wheat and barley. The pentacyclic triterpenoid part of the avenacins, in common with the tetracyclic triterpenoid ring system of the phytosterols and their conjugates, is formed from mevalonic acid by way of isopentenyl diphosphate, farnesyl diphosphate and 2,3-oxidosqualene. The avenacin and phytosterol pathways then diverge with the cyclization of (3S)-2,3-epoxy-2,3-dihydrosqualene to form the β-amyrin needed for avenacin biosynthesis and the cycloartenol needed for phytosterol biosynthesis. The formation of avenacin from β-amyrin requires: (i) extensive oxyfunctionalization of the pentacyclic triterpenoid nucleus of b- amyrin, (ii) esterification of the partly or fully functionalized β-amyrin nucleus with either N-methylanthranilic acid, avenacin A-1 and B-1 or benzoic acid avenacin A-2 and B-2 [PMID 10872206].
